L-histidine degradation into L-glutamate in Paraclostridium bifermentans

Class: Amino-acid degradation. Proteins placed by automatic annotation (unreviewed entries).

Sub-pathway: N-formimidoyl-L-glutamate from L-histidine
Step 1 of 3: histidine ammonia-lyase (EC 4.3.1.3). Genes: hutH (D4A35_07255, A0A5P3XEI3)
  L-histidine = trans-urocanate + NH4(+) [RHEA:21232]
Step 2 of 3: urocanate hydratase (EC 4.2.1.49). Genes: D4A35_07250 (A0A5P3XK61)
  4-imidazolone-5-propanoate = trans-urocanate + H2O [RHEA:13101]
Step 3 of 3: imidazolonepropionase (EC 3.5.2.7). Genes: hutI (D4A35_07240, A0A5P3XEU7)
  4-imidazolone-5-propanoate + H2O = N-formimidoyl-L-glutamate [RHEA:23660]

Not placed at a step:
Other members. Genes: ftcD (D4A35_07245, A0A5P3XDC5), ftcD (D4A35_17250, A0A5P3XJM6)
